# Histidine metabolism - Azospirillum oryzae
KEGG pathway aoz00340
Organism: Azospirillum oryzae (Prokaryotes > Bacteria > Alphaproteobacteria > Azospirillum)
Genes are placed on KEGG's reference pathway by orthology. The organism may not use every step.
Only part of this genome's gene assignments is listed here.
Class: Metabolism > Amino acid metabolism

Histidine biosynthesis, PRPP => histidine (module M00026, complete in this genome):
Step 1: 5-Phospho-alpha-D-ribose 1-diphosphate <=> 1-(5-Phospho-D-ribosyl)-ATP. 1-(5-Phospho-D-ribosyl)-ATP + Diphosphate <=> ATP + 5-Phospho-alpha-D-ribose 1-diphosphate (R01071, EC 2.4.2.17). Catalysed by ATP phosphoribosyltransferase: HUE56_04930.
Step 2: 1-(5-Phospho-D-ribosyl)-ATP => Phosphoribosyl-AMP. 1-(5-Phospho-D-ribosyl)-ATP + H2O <=> Phosphoribosyl-AMP + Diphosphate (R04035, EC 3.6.1.31). Catalysed by phosphoribosyl-ATP pyrophosphohydrolase: HUE56_10490, hisE (HUE56_13805).
Step 3: Phosphoribosyl-AMP => 5-(5-Phospho-D-ribosylaminoformimino)-1-(5-phosphoribosyl)-imidazole-4-carboxamide. Phosphoribosyl-AMP + H2O <=> 5-(5-Phospho-D-ribosylaminoformimino)-1-(5-phosphoribosyl)-imidazole-4-carboxamide (R04037, EC 3.5.4.19). Catalysed by phosphoribosyl-AMP cyclohydrolase: hisI (HUE56_16530).
Step 4: 5-(5-Phospho-D-ribosylaminoformimino)-1-(5-phosphoribosyl)-imidazole-4-carboxamide <=> N-(5'-Phospho-D-1'-ribulosylformimino)-5-amino-1-(5''-phospho-D-ribosyl)-4-imidazolecarboxamide (R04640, EC 5.3.1.16). Catalysed by phosphoribosylformimino-5-aminoimidazole carboxamide ribotide isomerase: HUE56_08900, hisA (HUE56_10480).
Step 5: N-(5'-Phospho-D-1'-ribulosylformimino)-5-amino-1-(5''-phospho-D-ribosyl)-4-imidazolecarboxamide => D-erythro-1-(Imidazol-4-yl)glycerol 3-phosphate. N-(5'-Phospho-D-1'-ribulosylformimino)-5-amino-1-(5''-phospho-D-ribosyl)-4-imidazolecarboxamide + L-Glutamine <=> D-erythro-1-(Imidazol-4-yl)glycerol 3-phosphate + 1-(5'-Phosphoribosyl)-5-amino-4-imidazolecarboxamide + L-Glutamate (R04558, EC 4.3.2.10). Catalysed by imidazole glycerol-phosphate synthase subunit HisF: hisF (HUE56_10485); imidazole glycerol-phosphate synthase subunit HisH: hisH (HUE56_10470).
Step 6: D-erythro-1-(Imidazol-4-yl)glycerol 3-phosphate => 3-(Imidazol-4-yl)-2-oxopropyl phosphate. D-erythro-1-(Imidazol-4-yl)glycerol 3-phosphate <=> 3-(Imidazol-4-yl)-2-oxopropyl phosphate + H2O (R03457, EC 4.2.1.19). Catalysed by imidazoleglycerol-phosphate dehydratase: hisB (HUE56_10465).
Step 7: 3-(Imidazol-4-yl)-2-oxopropyl phosphate <=> L-Histidinol phosphate. L-Histidinol phosphate + 2-Oxoglutarate <=> 3-(Imidazol-4-yl)-2-oxopropyl phosphate + L-Glutamate (R03243, EC 2.6.1.9). Catalysed by histidinol-phosphate aminotransferase: HUE56_16560, HUE56_27555.
Step 8: L-Histidinol phosphate => L-Histidinol. L-Histidinol phosphate + H2O <=> L-Histidinol + Orthophosphate (R03013, EC 3.1.3.15). Catalysed by histidinol-phosphatase: hisN (HUE56_21630).
Step 9: L-Histidinol => L-Histidinal. L-Histidinol + NAD+ <=> L-Histidinal + NADH + H+ (R03012, EC 1.1.1.23). Catalysed by histidinol dehydrogenase: hisD (HUE56_04935).
Step 10: L-Histidinal => L-Histidine. L-Histidinal + H2O + NAD+ <=> L-Histidine + NADH + H+ (R01163, EC 1.1.1.23). Catalysed by histidinol dehydrogenase: hisD.

Histidine degradation, histidine => N-formiminoglutamate => glutamate (module M00045, complete in this genome):
Step 1: L-Histidine => Urocanate. L-Histidine <=> Urocanate + Ammonia (R01168, EC 4.3.1.3). Catalysed by histidine ammonia-lyase: hutH (HUE56_01475).
Step 2: Urocanate => 4-Imidazolone-5-propanoate. 4-Imidazolone-5-propanoate <=> Urocanate + H2O (R02914, EC 4.2.1.49). Catalysed by urocanate hydratase: HUE56_01455.
Step 3: 4-Imidazolone-5-propanoate => N-Formimino-L-glutamate. 4-Imidazolone-5-propanoate + H2O <=> N-Formimino-L-glutamate (R02288, EC 3.5.2.7). Catalysed by imidazolonepropionase: HUE56_01465.
Step 4: N-Formimino-L-glutamate => N-Formyl-L-glutamate. N-Formimino-L-glutamate + H2O <=> N-Formyl-L-glutamate + Ammonia (R02286, EC 3.5.3.13). Catalysed by formimidoylglutamate deiminase: HUE56_01470, HUE56_07810.
Step 5: N-Formyl-L-glutamate => L-Glutamate. N-Formyl-L-glutamate + H2O <=> Formate + L-Glutamate (R00525, EC 3.5.1.68). Catalysed by N-formylglutamate deformylase: hutG (HUE56_01480), hutG (HUE56_17945).

Further reactions:
* L-Glutamate + L-Cysteine => gamma-L-Glutamyl-L-cysteine. ATP + L-Glutamate + L-Cysteine <=> ADP + Orthophosphate + gamma-L-Glutamyl-L-cysteine (R00894, EC 6.3.2.2). Catalysed by glutamate---cysteine ligase: HUE56_19945.
* Imidazole-4-acetaldehyde => Imidazole-4-acetate. Imidazole-4-acetaldehyde + NAD+ + H2O <=> Imidazole-4-acetate + NADH + H+ (R04065, EC 1.2.1.3). Catalysed by aldehyde dehydrogenase (NAD+): HUE56_02245, HUE56_23330.

Modules complete in this genome:
* Histidine biosynthesis, PRPP => histidine (M00026)
* Histidine degradation, histidine => N-formiminoglutamate => glutamate (M00045)
